# Starch and sucrose metabolism - Flavobacterium dauae
KEGG pathway fda00500
Organism: Flavobacterium dauae (Prokaryotes > Bacteria > Bacteroidota > Flavobacterium)
Projected from a reference pathway through KEGG orthologs, so not all of it need apply to this organism.
Class: Metabolism > Carbohydrate metabolism

Reactions
  ADP-glucose => Amylose. ADP-glucose + Amylose <=> ADP + Amylose (R02421, EC 2.4.1.21). Catalysed by starch synthase: NU10_00305.
  D-Glucose 1-phosphate <=> D-Glucose 6-phosphate (R08639, EC 5.4.2.2). Catalysed by phosphoglucomutase: NU10_08280.
  D-Glucose 6-phosphate <=> D-Fructose 6-phosphate (R00771, EC 5.3.1.9). Catalysed by glucose-6-phosphate isomerase: pgi (NU10_01150).
